# Cyanoamino acid metabolism - Coccidioides immitis
KEGG pathway cim00460
Organism: Coccidioides immitis (Eukaryotes > Fungi > Ascomycetes > Eurotiomycetes)
Derived from the reference map by orthology, which does not show that the pathway is active here.
Class: Metabolism > Metabolism of other amino acids

[Reactions]
* Formamide => Ammonia. Formamide + H2O <=> Formate + Ammonia (R00524, EC 3.5.1.49). Catalysed by formamidase: CIMG_05578.
* alpha-Aminopropiononitrile => Alanine. alpha-Aminopropiononitrile + 2 H2O <=> Alanine + Ammonia (R03542, EC 3.5.5.1). Catalysed by nitrilase: CIMG_10233.
* gamma-Amino-gamma-cyanobutanoate => Glutamate. gamma-Amino-gamma-cyanobutanoate + 2 H2O <=> Glutamate + Ammonia (R01887, EC 3.5.5.1). Catalysed by nitrilase: CIMG_10233.
* L-Asparagine => L-Aspartate. L-Asparagine + H2O <=> L-Aspartate + Ammonia (R00485, EC 3.5.1.1). Catalysed by L-asparaginase: CIMG_01175.
* 3-Cyano-L-alanine => gamma-Glutamyl-beta-cyanoalanine. 3-Cyano-L-alanine + L-Glutamate <=> gamma-Glutamyl-beta-cyanoalanine + H2O (R03970, EC 2.3.2.2). Catalysed by gamma-glutamyltranspeptidase / glutathione hydrolase: CIMG_05765, CIMG_01983.
* 3-Aminopropiononitrile => gamma-Glutamyl-beta-aminopropiononitrile. 3-Aminopropiononitrile + L-Glutamate <=> gamma-Glutamyl-beta-aminopropiononitrile + H2O (R03971, EC 2.3.2.2). Catalysed by gamma-glutamyltranspeptidase / glutathione hydrolase: CIMG_05765, CIMG_01983.
* Dhurrin => (S)-4-Hydroxymandelonitrile. Dhurrin + H2O <=> (S)-4-Hydroxymandelonitrile + beta-D-Glucose (R10035, EC 3.2.1.21). Catalysed by beta-glucosidase: CIMG_03888, CIMG_10097, CIMG_01363.
* Glycine <=> L-Serine. 5,10-Methylenetetrahydrofolate + Glycine + H2O <=> Tetrahydrofolate + L-Serine (R00945, EC 2.1.2.1). Catalysed by glycine hydroxymethyltransferase: CIMG_01885, CIMG_00924.
* Prunasin => Mandelonitrile. Prunasin + H2O <=> Mandelonitrile + D-Glucose (R02558, EC 3.2.1.21). Catalysed by beta-glucosidase: CIMG_03888, CIMG_10097, CIMG_01363.
* Amygdalin => Prunasin. Prunasin + D-Glucose <=> Amygdalin + H2O (R02985, EC 3.2.1.21). Catalysed by beta-glucosidase: CIMG_03888, CIMG_10097, CIMG_01363.
* Lotaustralin => (2R)-2-Hydroxy-2-methylbutanenitrile. Lotaustralin + H2O <=> (2R)-2-Hydroxy-2-methylbutanenitrile + beta-D-Glucose (R10039, EC 3.2.1.21). Catalysed by beta-glucosidase: CIMG_03888, CIMG_10097, CIMG_01363.
* Linamarin => Acetone cyanohydrin. Linamarin + H2O <=> Acetone cyanohydrin + beta-D-Glucose (R10040, EC 3.2.1.21). Catalysed by beta-glucosidase: CIMG_03888, CIMG_10097, CIMG_01363.
